Phosphatidylcholine biosynthesis in Cladophialophora psammophila CBS 110553

Class: Phospholipid metabolism. Proteins placed by automatic annotation (unreviewed entries).

Member: phosphatidylethanolamine N-methyltransferase (EC 2.1.1.17). Genes: A1O5_01799 (W9X4G8)
  a 1,2-diacyl-sn-glycero-3-phosphoethanolamine + S-adenosyl-L-methionine = a 1,2-diacyl-sn-glycero-3-phospho-N-methylethanolamine + S-adenosyl-L-homocysteine + H(+) [RHEA:11164]
Member: phosphatidyl-N-methylethanolamine N-methyltransferase (EC 2.1.1.71). Genes: A1O5_05272 (W9XM93)
  a 1,2-diacyl-sn-glycero-3-phospho-N,N-dimethylethanolamine + S-adenosyl-L-methionine = a 1,2-diacyl-sn-glycero-3-phosphocholine + S-adenosyl-L-homocysteine + H(+) [RHEA:32739]
  a 1,2-diacyl-sn-glycero-3-phospho-N-methylethanolamine + S-adenosyl-L-methionine = a 1,2-diacyl-sn-glycero-3-phospho-N,N-dimethylethanolamine + S-adenosyl-L-homocysteine + H(+) [RHEA:32735]
